# Fatty acid degradation - Providencia zhijiangensis
KEGG pathway pzj00071
Organism: Providencia zhijiangensis (Prokaryotes > Bacteria > Enterobacteria > Providencia)
Derived from the reference map by orthology, which does not show that the pathway is active here.
Only part of this genome's gene assignments is listed here.
Class: Metabolism > Lipid metabolism

beta-Oxidation (module M00087, complete in this genome)
(1) Palmitoyl-CoA => trans-Hexadec-2-enoyl-CoA. Palmitoyl-CoA + FAD <=> trans-Hexadec-2-enoyl-CoA + FADH2 (R01279, EC 1.3.99.-). Catalysed by acyl-CoA dehydrogenase: fadE (QS795_003990).
(2) trans-Hexadec-2-enoyl-CoA <=> (S)-3-Hydroxyhexadecanoyl-CoA. (S)-3-Hydroxyhexadecanoyl-CoA <=> trans-Hexadec-2-enoyl-CoA + H2O (R04738, EC 4.2.1.17). Catalysed by 3-hydroxyacyl-CoA dehydrogenase / enoyl-CoA hydratase / 3-hydroxybutyryl-CoA epimerase: fadJ (QS795_010925); 3-hydroxyacyl-CoA dehydrogenase / enoyl-CoA hydratase / 3-hydroxybutyryl-CoA epimerase / enoyl-CoA isomerase: fadB (QS795_002480).
(3) (S)-3-Hydroxyhexadecanoyl-CoA <=> 3-Oxopalmitoyl-CoA. (S)-3-Hydroxyhexadecanoyl-CoA + NAD+ <=> 3-Oxopalmitoyl-CoA + NADH + H+ (R04737, EC 1.1.1.35). Catalysed by 3-hydroxyacyl-CoA dehydrogenase / enoyl-CoA hydratase / 3-hydroxybutyryl-CoA epimerase: fadJ; 3-hydroxyacyl-CoA dehydrogenase / enoyl-CoA hydratase / 3-hydroxybutyryl-CoA epimerase / enoyl-CoA isomerase: fadB.
(4) 3-Oxopalmitoyl-CoA <=> Tetradecanoyl-CoA + Acetyl-CoA. Tetradecanoyl-CoA + Acetyl-CoA <=> CoA + 3-Oxopalmitoyl-CoA (R03991, EC 2.3.1.16). Catalysed by acetyl-CoA acyltransferase: fadA (QS795_002475), fadI (QS795_010930).
(5) Tetradecanoyl-CoA => trans-Tetradec-2-enoyl-CoA. Tetradecanoyl-CoA + FAD <=> trans-Tetradec-2-enoyl-CoA + FADH2 (R03990, EC 1.3.99.-). Catalysed by acyl-CoA dehydrogenase: fadE.
(6) trans-Tetradec-2-enoyl-CoA <=> (S)-3-Hydroxytetradecanoyl-CoA. (S)-3-Hydroxytetradecanoyl-CoA <=> trans-Tetradec-2-enoyl-CoA + H2O (R04740, EC 4.2.1.17). Catalysed by 3-hydroxyacyl-CoA dehydrogenase / enoyl-CoA hydratase / 3-hydroxybutyryl-CoA epimerase: fadJ; 3-hydroxyacyl-CoA dehydrogenase / enoyl-CoA hydratase / 3-hydroxybutyryl-CoA epimerase / enoyl-CoA isomerase: fadB.
(7) (S)-3-Hydroxytetradecanoyl-CoA <=> 3-Oxotetradecanoyl-CoA. (S)-3-Hydroxytetradecanoyl-CoA + NAD+ <=> 3-Oxotetradecanoyl-CoA + NADH (R04739, EC 1.1.1.35). Catalysed by 3-hydroxyacyl-CoA dehydrogenase / enoyl-CoA hydratase / 3-hydroxybutyryl-CoA epimerase: fadJ; 3-hydroxyacyl-CoA dehydrogenase / enoyl-CoA hydratase / 3-hydroxybutyryl-CoA epimerase / enoyl-CoA isomerase: fadB.
(8) 3-Oxotetradecanoyl-CoA <=> Lauroyl-CoA + Acetyl-CoA. Lauroyl-CoA + Acetyl-CoA <=> CoA + 3-Oxotetradecanoyl-CoA (R03858, EC 2.3.1.16). Catalysed by acetyl-CoA acyltransferase: fadA, fadI.
(9) Lauroyl-CoA => 2-trans-Dodecenoyl-CoA. Lauroyl-CoA + FAD <=> 2-trans-Dodecenoyl-CoA + FADH2 (R03857, EC 1.3.99.-). Catalysed by acyl-CoA dehydrogenase: fadE.
(10) 2-trans-Dodecenoyl-CoA <=> (S)-3-Hydroxydodecanoyl-CoA. (S)-3-Hydroxydodecanoyl-CoA <=> 2-trans-Dodecenoyl-CoA + H2O (R04170, EC 4.2.1.17). Catalysed by 3-hydroxyacyl-CoA dehydrogenase / enoyl-CoA hydratase / 3-hydroxybutyryl-CoA epimerase: fadJ; 3-hydroxyacyl-CoA dehydrogenase / enoyl-CoA hydratase / 3-hydroxybutyryl-CoA epimerase / enoyl-CoA isomerase: fadB.
(11) (S)-3-Hydroxydodecanoyl-CoA <=> 3-Oxododecanoyl-CoA. (S)-3-Hydroxydodecanoyl-CoA + NAD+ <=> 3-Oxododecanoyl-CoA + NADH + H+ (R04741, EC 1.1.1.35). Catalysed by 3-hydroxyacyl-CoA dehydrogenase / enoyl-CoA hydratase / 3-hydroxybutyryl-CoA epimerase: fadJ; 3-hydroxyacyl-CoA dehydrogenase / enoyl-CoA hydratase / 3-hydroxybutyryl-CoA epimerase / enoyl-CoA isomerase: fadB.
(12) 3-Oxododecanoyl-CoA <=> Decanoyl-CoA + Acetyl-CoA. Decanoyl-CoA + Acetyl-CoA <=> CoA + 3-Oxododecanoyl-CoA (R04742, EC 2.3.1.16). Catalysed by acetyl-CoA acyltransferase: fadA, fadI.
(13) Decanoyl-CoA => trans-Dec-2-enoyl-CoA. Decanoyl-CoA + FAD <=> trans-Dec-2-enoyl-CoA + FADH2 (R04754, EC 1.3.99.-). Catalysed by acyl-CoA dehydrogenase: fadE.
(14) trans-Dec-2-enoyl-CoA <=> (S)-Hydroxydecanoyl-CoA. (S)-Hydroxydecanoyl-CoA <=> trans-Dec-2-enoyl-CoA + H2O (R04744, EC 4.2.1.17). Catalysed by 3-hydroxyacyl-CoA dehydrogenase / enoyl-CoA hydratase / 3-hydroxybutyryl-CoA epimerase: fadJ; 3-hydroxyacyl-CoA dehydrogenase / enoyl-CoA hydratase / 3-hydroxybutyryl-CoA epimerase / enoyl-CoA isomerase: fadB.
(15) (S)-Hydroxydecanoyl-CoA <=> 3-Oxodecanoyl-CoA. Reaction R04743.
(16) 3-Oxodecanoyl-CoA <=> Octanoyl-CoA + Acetyl-CoA. Octanoyl-CoA + Acetyl-CoA <=> CoA + 3-Oxodecanoyl-CoA (R03778, EC 2.3.1.16). Catalysed by acetyl-CoA acyltransferase: fadA, fadI.
(17) Octanoyl-CoA => trans-Oct-2-enoyl-CoA. Octanoyl-CoA + FAD <=> trans-Oct-2-enoyl-CoA + FADH2 (R03777, EC 1.3.99.-). Catalysed by acyl-CoA dehydrogenase: fadE.
(18) trans-Oct-2-enoyl-CoA <=> (S)-3-Hydroxyoctanoyl-CoA. (S)-3-Hydroxyoctanoyl-CoA <=> trans-Oct-2-enoyl-CoA + H2O (R04746, EC 4.2.1.17). Catalysed by 3-hydroxyacyl-CoA dehydrogenase / enoyl-CoA hydratase / 3-hydroxybutyryl-CoA epimerase: fadJ; 3-hydroxyacyl-CoA dehydrogenase / enoyl-CoA hydratase / 3-hydroxybutyryl-CoA epimerase / enoyl-CoA isomerase: fadB.
(19) (S)-3-Hydroxyoctanoyl-CoA <=> 3-Oxooctanoyl-CoA. (S)-3-Hydroxyoctanoyl-CoA + NAD+ <=> 3-Oxooctanoyl-CoA + NADH + H+ (R04745, EC 1.1.1.35). Catalysed by 3-hydroxyacyl-CoA dehydrogenase / enoyl-CoA hydratase / 3-hydroxybutyryl-CoA epimerase: fadJ; 3-hydroxyacyl-CoA dehydrogenase / enoyl-CoA hydratase / 3-hydroxybutyryl-CoA epimerase / enoyl-CoA isomerase: fadB.
(20) 3-Oxooctanoyl-CoA <=> Hexanoyl-CoA + Acetyl-CoA. Hexanoyl-CoA + Acetyl-CoA <=> CoA + 3-Oxooctanoyl-CoA (R04747, EC 2.3.1.16). Catalysed by acetyl-CoA acyltransferase: fadA, fadI.
(21) Hexanoyl-CoA => trans-Hex-2-enoyl-CoA. Hexanoyl-CoA + FAD <=> trans-Hex-2-enoyl-CoA + FADH2 (R04751, EC 1.3.99.-). Catalysed by acyl-CoA dehydrogenase: fadE.
(22) trans-Hex-2-enoyl-CoA <=> (S)-Hydroxyhexanoyl-CoA. (S)-Hydroxyhexanoyl-CoA <=> trans-Hex-2-enoyl-CoA + H2O (R04749, EC 4.2.1.17). Catalysed by 3-hydroxyacyl-CoA dehydrogenase / enoyl-CoA hydratase / 3-hydroxybutyryl-CoA epimerase: fadJ; 3-hydroxyacyl-CoA dehydrogenase / enoyl-CoA hydratase / 3-hydroxybutyryl-CoA epimerase / enoyl-CoA isomerase: fadB.
(23) (S)-Hydroxyhexanoyl-CoA <=> 3-Oxohexanoyl-CoA. (S)-Hydroxyhexanoyl-CoA + NAD+ <=> 3-Oxohexanoyl-CoA + NADH + H+ (R04748, EC 1.1.1.35). Catalysed by 3-hydroxyacyl-CoA dehydrogenase / enoyl-CoA hydratase / 3-hydroxybutyryl-CoA epimerase: fadJ; 3-hydroxyacyl-CoA dehydrogenase / enoyl-CoA hydratase / 3-hydroxybutyryl-CoA epimerase / enoyl-CoA isomerase: fadB.
(24) 3-Oxohexanoyl-CoA <=> Butanoyl-CoA + Acetyl-CoA. Acetyl-CoA + Butanoyl-CoA <=> CoA + 3-Oxohexanoyl-CoA (R01177, EC 2.3.1.16). Catalysed by acetyl-CoA acyltransferase: fadA, fadI.
(25) Butanoyl-CoA => Crotonoyl-CoA. Butanoyl-CoA + FAD <=> FADH2 + Crotonoyl-CoA (R01175, EC 1.3.99.-). Catalysed by acyl-CoA dehydrogenase: fadE.
(26) Crotonoyl-CoA <=> (S)-3-Hydroxybutanoyl-CoA. (S)-3-Hydroxybutanoyl-CoA <=> Crotonoyl-CoA + H2O (R03026, EC 4.2.1.17). Catalysed by 3-hydroxyacyl-CoA dehydrogenase / enoyl-CoA hydratase / 3-hydroxybutyryl-CoA epimerase: fadJ; 3-hydroxyacyl-CoA dehydrogenase / enoyl-CoA hydratase / 3-hydroxybutyryl-CoA epimerase / enoyl-CoA isomerase: fadB.
(27) (S)-3-Hydroxybutanoyl-CoA <=> Acetoacetyl-CoA. (S)-3-Hydroxybutanoyl-CoA + NAD+ <=> Acetoacetyl-CoA + NADH + H+ (R01975, EC 1.1.1.35). Catalysed by 3-hydroxyacyl-CoA dehydrogenase / enoyl-CoA hydratase / 3-hydroxybutyryl-CoA epimerase: fadJ; 3-hydroxyacyl-CoA dehydrogenase / enoyl-CoA hydratase / 3-hydroxybutyryl-CoA epimerase / enoyl-CoA isomerase: fadB.
(28) Acetoacetyl-CoA <=> Acetyl-CoA. 2 Acetyl-CoA <=> CoA + Acetoacetyl-CoA (R00238, EC 2.3.1.16). Catalysed by acetyl-CoA acyltransferase: fadA, fadI.

Further reactions
  (S)-3-Hydroxybutanoyl-CoA <=> (R)-3-Hydroxybutanoyl-CoA (R03276, EC 5.1.2.3). Catalysed by 3-hydroxyacyl-CoA dehydrogenase / enoyl-CoA hydratase / 3-hydroxybutyryl-CoA epimerase: fadJ; 3-hydroxyacyl-CoA dehydrogenase / enoyl-CoA hydratase / 3-hydroxybutyryl-CoA epimerase / enoyl-CoA isomerase: fadB.
  Acyl-carrier protein + Long-chain fatty acid <=> Long-chain acyl-[acyl-carrier protein]. ATP + Long-chain fatty acid + Acyl-carrier protein <=> AMP + Diphosphate + Long-chain acyl-[acyl-carrier protein] (R01406, EC 6.2.1.20). Catalysed by acyl-[acyl-carrier-protein]-phospholipid O-acyltransferase / long-chain-fatty-acid--[acyl-carrier-protein] ligase: aas (QS795_004100).
  cis,cis-3,6-Dodecadienoyl-CoA <=> trans,cis-Lauro-2,6-dienoyl-CoA (R04756, EC 5.3.3.8). Catalysed by 3-hydroxyacyl-CoA dehydrogenase / enoyl-CoA hydratase / 3-hydroxybutyryl-CoA epimerase / enoyl-CoA isomerase: fadB.
  Primary alcohol <=> Aldehyde. Primary alcohol + NAD+ <=> Aldehyde + NADH + H+ (R00623, EC 1.1.1.1). Catalysed by acetaldehyde dehydrogenase / alcohol dehydrogenase: adhE (QS795_008890).

Modules complete in this genome
  beta-Oxidation (M00087)
